Organism: Sodiomyces alkalinus F11. Proteins placed by automatic annotation (unreviewed entries).

Member: 2-(3-amino-3-carboxypropyl)histidine synthase (EC 2.5.1.108). Genes: SODALDRAFT_327949 (A0A3N2QAP9)
  L-histidyl-[translation elongation factor 2] + S-adenosyl-L-methionine = 2-[(3S)-amino-3-carboxypropyl]-L-histidyl-[translation elongation factor 2] + S-methyl-5'-thioadenosine + H(+) [RHEA:36783]
Member: diphthine methyl ester synthase (EC 2.1.1.314). Genes: SODALDRAFT_376533 (A0A3N2Q1X9)
  2-[(3S)-amino-3-carboxypropyl]-L-histidyl-[translation elongation factor 2] + 4 S-adenosyl-L-methionine = diphthine methyl ester-[translation elongation factor 2] + 4 S-adenosyl-L-homocysteine + 3 H(+) [RHEA:42652]
Member. Genes: SODALDRAFT_264793 (A0A3N2PKV0)
  2 [3Fe-4S](0)-[protein] + 2 Fe(2+)-[Dph3] + NADH = 2 [4Fe-4S](1+)-[protein] + 2 [Dph3] + NAD(+) + H(+) [RHEA:71239]
  [3Fe-4S](1+)-[protein] + Fe(2+)-[Dph3] = [3Fe-4S](0)-[protein] + Fe(3+)-[Dph3] [RHEA:71235]
Other members. Genes: SODALDRAFT_282119 (A0A3N2PPW8), SODALDRAFT_325052 (A0A3N2PSJ1)

Pathway: peptidyl-diphthamide biosynthesis (protein modification) in Sodiomyces alkalinus F11.
